EMBL GEMs Salinimonas chungwhensis DSM 16280: Transport, Outer Membrane
Organism: Salinimonas chungwhensis DSM 16280
23 reactions and 12 genes.
The model file names no subsystems; reactions are grouped by the subsystem or pathway that their identifiers have in BiGG, VMH, KEGG or MetaCyc, so a group may be only a fragment of its pathway.

1. 4-hydroxybenzaldehyde transport via diffusion (extracellular to periplasm) (4HBALDtex)
   4-Hydroxybenzaldehyde [extracellular space] ⇌ 4-Hydroxybenzaldehyde [periplasm]
   Genes: WP_018982216.1 or WP_018984182.1

2. Arsenate transporter (extracellular to periplasm) (ASO4tex)
   Arsenate [extracellular space] ⇌ Arsenate [periplasm]
   Genes: WP_018982216.1 or WP_018984182.1

3. Chloramphenicol transport via TolC system (CMtpp)
   Chloramphenicol [periplasm] + H+ [periplasm] → H+ [cytosol] + Chloramphenicol [extracellular space]
   Genes: WP_018982882.1 and WP_018984286.1 and WP_018984450.1

4. Fatty acid (dodecanoate) transport via facilitated irreversible diffusion (extracellular to periplasm) (DDCAtexi)
   Dodecanoate (n-C12:0) [extracellular space] → Dodecanoate (n-C12:0) [periplasm]
   Genes: WP_018982064.1

5. Doxorubicin transport via TolC system (DOXRBCNtpp)
   Doxorubicin [periplasm] + H+ [periplasm] → H+ [cytosol] + Doxorubicin [extracellular space]
   Genes: WP_018982882.1 and WP_018984286.1 and WP_018984450.1

6. Fe-enterobactin transport via ton system (extracellular) (FEENTERtonex)
   Fe-enterobactin [extracellular space] + H+ [periplasm] → H+ [cytosol] + Fe-enterobactin [periplasm]
   Genes: (WP_018984544.1 and WP_018984545.1 and WP_018984582.1) or (WP_018981934.1 and WP_018984475.1 and WP_018984544.1 and WP_018984545.1)

7. Fusidic acid transport via TolC system (FUSAtpp)
   Fusidic acid [periplasm] + H+ [periplasm] → H+ [cytosol] + Fusidic acid [extracellular space]
   Genes: WP_018982882.1 and WP_018984286.1 and WP_018984450.1

8. Guanine transport via diffusion (extracellular to periplasm) (GUAtex)
   Guanine [extracellular space] ⇌ Guanine [periplasm]
   Genes: WP_018982216.1 or WP_018984182.1

9. Bicarbonate transport via diffusion (extracellular to periplasm) (HCO3tex)
   Bicarbonate [extracellular space] ⇌ Bicarbonate [periplasm]

10. Hexadecanoate transport via facilitated irreversible diffusion (extracellular to periplasm) (HDCAtexi)
   Hexadecanoate (n-C16:0) [extracellular space] → Hexadecanoate (n-C16:0) [periplasm]
   Genes: WP_018982064.1

11. Hexadecenoate transport via facilitated irreversible diffusion (extracellular to periplasm) (HDCEAtexi)
   Hexadecenoate (n-C16:1) [extracellular space] → Hexadecenoate (n-C16:1) [periplasm]
   Genes: WP_018982064.1

12. 4-hydroxyphenylacetate transport via diffusion (extracellular to periplasm) (HPAtex)
   4-Hydroxyphenylacetate [extracellular space] ⇌ 4-Hydroxyphenylacetate [periplasm]
   Genes: WP_018982389.1

13. Minocycline transport via TolC system (MINCYCtpp)
   H+ [periplasm] + Minocycline [periplasm] → H+ [cytosol] + Minocycline [extracellular space]
   Genes: WP_018982882.1 and WP_018984286.1 and WP_018984450.1

14. Octadecanoate transport via facilitated irreversible diffusion (extracellular to periplasm) (OCDCAtexi)
   Octadecanoate (n-C18:0) [extracellular space] → Octadecanoate (n-C18:0) [periplasm]
   Genes: WP_018982064.1

15. Octadecenoate (n-C18:1) transport via facilitated irreversible diffusion (extracellular to periplasm) (OCDCEAtexi)
   Octadecenoate (n-C18:1) [extracellular space] → Octadecenoate (n-C18:1) [periplasm]
   Genes: WP_018982064.1

16. Toluene  outer membrane porin transport (TOLtex)
   Toluene [extracellular space] ⇌ Toluene [periplasm]
   Genes: WP_018982216.1 or WP_018984182.1

17. Tetradecanoate transport via facilitated irreversible diffusion (extracellular to periplasm) (TTDCAtexi)
   Tetradecanoate (n-C14:0) [extracellular space] → Tetradecanoate (n-C14:0) [periplasm]
   Genes: WP_018982064.1

18. Tetradecenoate transport via facilitated irreversible diffusion (extracellular to periplasm) (TTDCEAtexi)
   Tetradecenoate (n-C14:1) [extracellular space] → Tetradecenoate (n-C14:1) [periplasm]
   Genes: WP_018982064.1

19. Tetracycline transport via TolC system (TTRCYCtpp)
   H+ [periplasm] + Tetracycline [periplasm] → H+ [cytosol] + Tetracycline [extracellular space]
   Genes: WP_018982882.1 and WP_018984286.1 and WP_018984450.1

20. Novobiocin transport via diffusion (extracellular to periplasm) (NOVBCNtex)
   Novobiocin [extracellular space] ⇌ Novobiocin [periplasm]
   Genes: none (spontaneous)

21. Novobiocin transport via TolC system (NOVBCNtpp)
   H+ [periplasm] + Novobiocin [periplasm] → H+ [cytosol] + Novobiocin [extracellular space]
   Genes: WP_018982882.1 and WP_018984286.1 and WP_018984450.1

22. Rifampin transport via diffusion (extracellular to periplasm) (RFAMPtex)
   Rifampin [extracellular space] ⇌ Rifampin [periplasm]
   Genes: none (spontaneous)

23. Rifampin transport via TolC system (RFAMPtpp)
   H+ [periplasm] + Rifampin [periplasm] → H+ [cytosol] + Rifampin [extracellular space]
   Genes: WP_018982882.1 and WP_018984286.1 and WP_018984450.1

Genes: WP_018982216.1, WP_018984182.1, WP_018982882.1, WP_018984286.1, WP_018984450.1, WP_018982064.1, WP_018984544.1, WP_018984545.1, WP_018984582.1, WP_018981934.1, WP_018984475.1, WP_018982389.1